A KEGG organism pathway
Organism: Haliaeetus leucocephalus (bald eagle) (Eukaryotes > Animals > Birds > Accipitriformes)
The steps and any description are KEGG's general ones. This genome's genes are matched to them by orthology.
Only part of this genome's gene assignments is listed here.

Reaction sequence 1
Step 1: trans,trans-Farnesyl diphosphate => Presqualene diphosphate. 2 trans,trans-Farnesyl diphosphate <=> Diphosphate + Presqualene diphosphate (R00702, EC 2.5.1.21). Catalysed by farnesyl-diphosphate farnesyltransferase: FDFT1 (104841449).
Step 2: Presqualene diphosphate => Squalene. Presqualene diphosphate + NADPH + H+ <=> Diphosphate + Squalene + NADP+ (R02872, EC 2.5.1.21). Catalysed by farnesyl-diphosphate farnesyltransferase: FDFT1.
Step 3: Squalene => (S)-2,3-Epoxysqualene. Squalene + Oxygen + [Reduced NADPH---hemoprotein reductase] <=> (S)-2,3-Epoxysqualene + [Oxidized NADPH---hemoprotein reductase] + H2O (R02874, EC 1.14.14.17). Catalysed by squalene monooxygenase: SQLE (104837664).
Step 4: (S)-2,3-Epoxysqualene <=> Lanosterol (R03199, EC 5.4.99.7). Catalysed by lanosterol synthase: LSS (104831410).
Step 5: Lanosterol => 4,4-Dimethyl-5alpha-cholesta-8,14,24-trien-3beta-ol. Lanosterol + 3 [Reduced NADPH---hemoprotein reductase] + 3 Oxygen <=> 4,4-Dimethyl-5alpha-cholesta-8,14,24-trien-3beta-ol + Formate + 3 [Oxidized NADPH---hemoprotein reductase] + 4 H2O (R05640, EC 1.14.14.154). Catalysed by sterol 14alpha-demethylase: 104835138.
Step 6: 4,4-Dimethyl-5alpha-cholesta-8,14,24-trien-3beta-ol => 14-Demethyllanosterol. 14-Demethyllanosterol + NADP+ <=> 4,4-Dimethyl-5alpha-cholesta-8,14,24-trien-3beta-ol + NADPH + H+ (R05639, EC 1.3.1.70). Catalysed by Delta14-sterol reductase (lamin-B receptor): LBR (104838139).
Step 7: 14-Demethyllanosterol => 4alpha-Methylzymosterol-4-carboxylate. 14-Demethyllanosterol + 6 Ferrocytochrome b5 + 3 Oxygen + 6 H+ <=> 4alpha-Methylzymosterol-4-carboxylate + 6 Ferricytochrome b5 + 4 H2O (R07509, EC 1.14.18.9). Catalysed by methylsterol monooxygenase: MSMO1 (104843246).
Step 8: 4alpha-Methylzymosterol-4-carboxylate => 3-Keto-4-methylzymosterol. 4alpha-Methylzymosterol-4-carboxylate + NADP+ <=> 3-Keto-4-methylzymosterol + NADPH + H+ + CO2 (R07494, EC 1.1.1.170). Catalysed by sterol-4alpha-carboxylate 3-dehydrogenase (decarboxylating): NSDHL (104832740).
Step 9: 3-Keto-4-methylzymosterol => 4alpha-Methylzymosterol. 3-Keto-4-methylzymosterol + NADPH + H+ <=> 4alpha-Methylzymosterol + NADP+ (R07495, EC 1.1.1.270). Catalysed by 17beta-estradiol 17-dehydrogenase / 3beta-hydroxysteroid 3-dehydrogenase: HSD17B7 (104840783).
Step 10: 4alpha-Methylzymosterol => 4alpha-Carboxy-5alpha-cholesta-8,24-dien-3beta-ol. 4alpha-Methylzymosterol + 6 Ferrocytochrome b5 + 3 Oxygen + 6 H+ <=> 4alpha-Carboxy-5alpha-cholesta-8,24-dien-3beta-ol + 6 Ferricytochrome b5 + 4 H2O (R12403, EC 1.14.18.9). Catalysed by methylsterol monooxygenase: MSMO1.
Step 11: 4alpha-Carboxy-5alpha-cholesta-8,24-dien-3beta-ol => Zymosterone. 4alpha-Carboxy-5alpha-cholesta-8,24-dien-3beta-ol + NADP+ <=> Zymosterone + NADPH + H+ + CO2 (R12404, EC 1.1.1.170). Catalysed by sterol-4alpha-carboxylate 3-dehydrogenase (decarboxylating): NSDHL.
Step 12: Zymosterone => Zymosterol. Zymosterone + NADPH + H+ <=> Zymosterol + NADP+ (R12405, EC 1.1.1.270). Catalysed by 17beta-estradiol 17-dehydrogenase / 3beta-hydroxysteroid 3-dehydrogenase: HSD17B7.
Step 13: Zymosterol <=> 5alpha-Cholest-8-en-3beta-ol. Zymosterol + NADPH + H+ <=> 5alpha-Cholest-8-en-3beta-ol + NADP+ (R07498, EC 1.3.1.72). Catalysed by Delta24-sterol reductase: DHCR24 (104840993).
Step 14: 5alpha-Cholest-8-en-3beta-ol => Lathosterol. Lathosterol <=> 5alpha-Cholest-8-en-3beta-ol (R03353, EC 5.3.3.5). Catalysed by cholestenol Delta-isomerase: 104839634.
Step 15: Lathosterol => 7-Dehydrocholesterol. Lathosterol + 2 Ferrocytochrome b5 + Oxygen + 2 H+ <=> 7-Dehydrocholesterol + 2 Ferricytochrome b5 + 2 H2O (R07215, EC 1.14.19.20). Catalysed by Delta7-sterol 5-desaturase: SC5D (104840474).
Step 16: 7-Dehydrocholesterol => Cholesterol. Cholesterol + NAD+ <=> 7-Dehydrocholesterol + NADH + H+ (R01451, EC 1.3.1.21). Catalysed by 7-dehydrocholesterol reductase: DHCR7 (104829449). Alternatively: Cholesterol + NADP+ <=> 7-Dehydrocholesterol + NADPH + H+ (R01456, EC 1.3.1.21). Catalysed by 7-dehydrocholesterol reductase: DHCR7.

Reaction sequence 2
Step 1: 7-Dehydrocholesterol => Vitamin D3. 7-Dehydrocholesterol + hn <=> Vitamin D3 (R03311). Non-enzymatic.
Step 2: Vitamin D3 => Calcidiol. Calcidiol + [Oxidized NADPH---hemoprotein reductase] + H2O <=> Vitamin D3 + [Reduced NADPH---hemoprotein reductase] + Oxygen (R03611, EC 1.14.14.24). Catalysed by vitamin D 25-hydroxylase: 104829596.
Step 3: Calcidiol => Calcitriol. Calcidiol + 2 Reduced adrenal ferredoxin + 2 H+ + Oxygen <=> Calcitriol + Oxidized adrenal ferredoxin + H2O (R03610, EC 1.14.15.18). Catalysed by calcidiol 1-monooxygenase (25-hydroxyvitamin D3 1alpha-hydroxylase): 104832391.

Further reactions
- Obtusifoliol => 4alpha-Methyl-5alpha-ergosta-8,14,24(28)-trien-3beta-ol. Obtusifoliol + 3 [Reduced NADPH---hemoprotein reductase] + 3 Oxygen <=> 4alpha-Methyl-5alpha-ergosta-8,14,24(28)-trien-3beta-ol + Formate + 3 [Oxidized NADPH---hemoprotein reductase] + 4 H2O (R05731, EC 1.14.14.154). Catalysed by sterol 14alpha-demethylase: 104835138.
- 4alpha-Methylfecosterol <=> 24-Methylenelophenol (R07484, EC 5.3.3.5). Catalysed by cholestenol Delta-isomerase: 104839634.
- Delta7-Avenasterol => 5-Dehydroavenasterol. Delta7-Avenasterol + 2 Ferrocytochrome b5 + Oxygen + 2 H+ <=> 5-Dehydroavenasterol + 2 Ferricytochrome b5 + 2 H2O (R07486, EC 1.14.19.20). Catalysed by Delta7-sterol 5-desaturase: SC5D.
- 5-Dehydroavenasterol <=> Isofucosterol (R07487, EC 1.3.1.21). Catalysed by 7-dehydrocholesterol reductase: DHCR7.
- Isofucosterol => beta-Sitosterol. Isofucosterol + NADPH + H+ <=> beta-Sitosterol + NADP+ (R07488, EC 1.3.1.-). Catalysed by Delta24-sterol reductase: DHCR24.
- Episterol => 5-Dehydroepisterol. Episterol + 2 Ferrocytochrome b5 + Oxygen + 2 H+ <=> 5-Dehydroepisterol + 2 Ferricytochrome b5 + 2 H2O (R07491, EC 1.14.19.20). Catalysed by Delta7-sterol 5-desaturase: SC5D.
- 5-Dehydroepisterol <=> 24-Methylenecholesterol (R07492, EC 1.3.1.21). Catalysed by 7-dehydrocholesterol reductase: DHCR7.
- 24-Methylenecholesterol => Campesterol. 24-Methylenecholesterol + NADPH + H+ <=> Campesterol + NADP+ (R07493, EC 1.3.1.-). Catalysed by Delta24-sterol reductase: DHCR24.
- Episterol => 5,7,24(28)-Ergostatrienol. Episterol + 2 Ferrocytochrome b5 + Oxygen + 2 H+ <=> 5,7,24(28)-Ergostatrienol + 2 Ferricytochrome b5 + 2 H2O (R07505). Catalysed by Delta7-sterol 5-desaturase: SC5D.
- 24-Methylenecholesterol => 24-epi-Campesterol. 24-Methylenecholesterol + NADPH + H+ <=> 24-epi-Campesterol + NADP+ (R11096, EC 1.3.1.-). Catalysed by Delta24-sterol reductase: DHCR24.
- Lanosterol <=> 24,25-Dihydrolanosterol. Lanosterol + NADPH + H+ <=> 24,25-Dihydrolanosterol + NADP+ (R03689, EC 1.3.1.72). Catalysed by Delta24-sterol reductase: DHCR24.
- Lanosterol => 4,4-Dimethyl-5alpha-cholesta-8,14,24-trien-3beta-ol. Lanosterol + 6 Reduced ferredoxin + 6 H+ + 3 Oxygen <=> 4,4-Dimethyl-5alpha-cholesta-8,14,24-trien-3beta-ol + Formate + 6 Oxidized ferredoxin + 4 H2O (R12323, EC 1.14.15.36). Catalysed by sterol 14alpha-demethylase: 104835138.
- 14-Demethyllanosterol <=> 4,4-Dimethyl-5alpha-cholesta-8-en-3beta-ol. 14-Demethyllanosterol + NADPH + H+ <=> 4,4-Dimethyl-5alpha-cholesta-8-en-3beta-ol + NADP+ (R07499, EC 1.3.1.72). Catalysed by Delta24-sterol reductase: DHCR24.
- Zymosterol <=> 5alpha-Cholesta-7,24-dien-3beta-ol (R04804, EC 5.3.3.5). Catalysed by cholestenol Delta-isomerase: 104839634.
- 7-Dehydrodesmosterol <=> 7-Dehydrocholesterol. 7-Dehydrodesmosterol + NADPH + H+ <=> 7-Dehydrocholesterol + NADP+ (R07507, EC 1.3.1.72). Catalysed by Delta24-sterol reductase: DHCR24.
- Lathosterol <=> 5alpha-Cholesta-7,24-dien-3beta-ol. Lathosterol + NADP+ <=> 5alpha-Cholesta-7,24-dien-3beta-ol + NADPH + H+ (R05703, EC 1.3.1.72). Catalysed by Delta24-sterol reductase: DHCR24.
- Cholesterol <=> Desmosterol. Cholesterol + NADP+ <=> Desmosterol + H+ + NADPH (R01457, EC 1.3.1.72). Catalysed by Delta24-sterol reductase: DHCR24.
- Cholesterol <=> Cholesterol ester. Acyl-CoA + Cholesterol <=> CoA + Cholesterol ester (R01461, EC 2.3.1.26). Catalysed by sterol O-acyltransferase: SOAT1 (104839987).
- Cholesterol ester => Cholesterol. Cholesterol ester + H2O <=> Cholesterol + Fatty acid (R01462, EC 3.1.1.13). Catalysed by bile salt-stimulated lipase: CEL (104833880).
- Calcidiol => Secalciferol. Calcidiol + 2 Reduced adrenal ferredoxin + 2 H+ + Oxygen <=> Secalciferol + 2 Oxidized adrenal ferredoxin + H2O (R09516, EC 1.14.15.16). Catalysed by vitamin D3 24-hydroxylase: 104833207.
- Calcitriol => Calcitetrol. Calcitriol + 2 Reduced adrenal ferredoxin + 2 H+ + Oxygen <=> Calcitetrol + 2 Oxidized adrenal ferredoxin + H2O (R09515, EC 1.14.15.16). Catalysed by vitamin D3 24-hydroxylase: 104833207.

Name of this pathway: Steroid biosynthesis - Haliaeetus leucocephalus (bald eagle)
KEGG pathway hle00100
Class: Metabolism > Lipid metabolism

Modules complete in this genome
- Cholecalciferol biosynthesis (M00103)
- Cholesterol biosynthesis, FPP => cholesterol (M00101)
